CDP-diacylglycerol biosynthesis in Coniochaeta ligniaria NRRL 30616

Class: Phospholipid metabolism. Proteins placed by automatic annotation (unreviewed entries).

Sub-pathway: CDP-diacylglycerol from sn-glycerol 3-phosphate
Step 3 of 3: phosphatidate cytidylyltransferase (EC 2.7.7.41). Genes: CONLIGDRAFT_277711 (A0A1J7IZ34)
  a 1,2-diacyl-sn-glycero-3-phosphate + CTP + H(+) = a CDP-1,2-diacyl-sn-glycerol + diphosphate [RHEA:16229]

Not placed at a step:
Other members. Genes: CONLIGDRAFT_369832 (A0A1J7JEX0)
